Clusters of the STRING functional association network
Organism: Streptococcus cristatus
Each line gives the genes, then the name.

KXT71445.1, lacR2, KXT70098.1, KXT70099.1, KXT70100.1, KXT70101.1, lacA, lacB, lacC, lacD, KXT69816.1, KXT69817.1, KXT69818.1 -> Lactose metabolism, and DeoR C terminal sensor domain
KXT70098.1, KXT70099.1, KXT70100.1, lacA, lacB, lacC, lacD -> Lactose metabolism, and PTS EIIA type-2 domain
KXT70616.1, KXT70617.1, manY_2, manX_1, KXT70636.1, KXT69020.1, AgaS, manX_2, KXT68305.1, agaC, levE, KXT68308.1, phnR -> Fructose and mannose metabolism, and SIS domain
KXT70617.1, manY_2, manX_1, manX_2, KXT68305.1, agaC -> Fructose and mannose metabolism
KXT68587.1, KXT68588.1, KXT68589.1, KXT68590.1, KXT68591.1 -> Mixed, incl. Beta-galactosidase, and PTS system IIB component-like superfamily
galT, KXT69435.1, galK, KXT69444.1, KXT68302.1 -> Galactose metabolism, and Aldose 1-epimerase
ackA, pgi, KXT70800.1, KXT70810.1, pgk, KXT70813.1, glnA, KXT70712.1, fba, KXT70478.1, acyP, gnd, KXT70214.1, KXT70218.1, nagB, KXT70078.1, ppc, pfkA, KXT70092.1, GlmM, KXT70020.1, ldh, prs, EutD, KXT69660.1, KXT69564.1, KXT69565.1, KXT69566.1, KXT69567.1, KXT69456.1, deoC, eno, tpiA, deoB, rpiA, KXT69027.1, gpmA, zwf, glmS, KXT68617.1, KXT68491.1, glmU, KXT68477.1, KXT68478.1, KXT68425.1, prs-2 -> Carbon metabolism, and Intramolecular transferase activity, phosphotransferases
ackA, pgi, KXT70800.1, KXT70810.1, pgk, KXT70813.1, glnA, KXT70712.1, fba, KXT70478.1, acyP, gnd, KXT70214.1, KXT70218.1, KXT70078.1, ppc, pfkA, KXT70092.1, KXT70020.1, ldh, prs, EutD, KXT69660.1, KXT69564.1, KXT69565.1, KXT69566.1, KXT69567.1, KXT69456.1, deoC, eno, tpiA, deoB, rpiA, KXT69027.1, gpmA, zwf, KXT68617.1, KXT68425.1, prs-2 -> Carbon metabolism, and Pyridine nucleotide-disulphide oxidoreductase, class I
ackA, pgi, KXT70800.1, KXT70810.1, pgk, KXT70712.1, fba, acyP, gnd, KXT70214.1, KXT70218.1, KXT70078.1, ppc, pfkA, KXT70092.1, prs, EutD, KXT69660.1, KXT69564.1, KXT69565.1, KXT69566.1, KXT69567.1, KXT69456.1, deoC, eno, tpiA, deoB, rpiA, KXT69027.1, gpmA, zwf, KXT68617.1, KXT68425.1, prs-2 -> Carbon metabolism, and Pyridine nucleotide-disulphide oxidoreductase, class I
pgi, KXT70800.1, KXT70810.1, pgk, fba, gnd, KXT70214.1, ppc, pfkA, KXT70092.1, prs, KXT69660.1, deoC, eno, tpiA, deoB, rpiA, KXT69027.1, gpmA, zwf, KXT68425.1, prs-2 -> Pentose phosphate pathway, and Glycolysis
pgi, KXT70810.1, pgk, fba, KXT70214.1, ppc, pfkA, KXT70092.1, eno, tpiA, KXT69027.1, gpmA -> Glycolysis, and Phosphoenolpyruvate carboxykinase activity
KXT70810.1, pgk, tpiA, KXT69027.1, gpmA -> Glycolysis, and Oxidoreductase activity, acting on the aldehyde or oxo group of donors, NAD or NADP as acceptor
rplX, rpmC, rplV, rplB, rplW, rplD, rplC -> Mixed, incl. Ribosomal protein L2, domain 2, and Nucleotide-binding alpha-beta plait domain superfamily
prs, KXT69660.1, deoC, deoB, rpiA, prs-2 -> 5-phosphoribose 1-diphosphate metabolic process, and DeoC/FbaB/LacD aldolase
ackA, KXT70712.1, acyP, KXT70218.1, KXT70078.1, EutD, KXT69564.1, KXT69565.1, KXT69566.1, KXT69567.1, KXT69456.1, KXT68617.1 -> Pyruvate metabolism, and Pyridine nucleotide-disulphide oxidoreductase, class I
KXT69564.1, KXT69565.1, KXT69566.1, KXT69567.1, KXT69456.1 -> Citrate cycle (TCA cycle)
nagB, GlmM, glmS, KXT68491.1, glmU, KXT68477.1, KXT68478.1 -> Mixed, incl. N-acetylglucosamine metabolic process, and SIS domain
KXT71096.1, KXT71097.1, KXT71098.1, malD, KXT71100.1, KXT71101.1, KXT71102.1, KXT71103.1, KXT71104.1, KXT70850.1, KXT70851.1, KXT70852.1, KXT70853.1, yteP, KXT70857.1, KXT70858.1, KXT70859.1, KXT70860.1, KXT70861.1, KXT70779.1, KXT70522.1, KXT70216.1, KXT70217.1, KXT69954.1, KXT69437.1, KXT69438.1, KXT69439.1, KXT69440.1, KXT69441.1, KXT69442.1, KXT69400.1, KXT69412.1, KXT69022.1, glgA, KXT69024.1, glgC, glgB, KXT68787.1, steT, KXT68677.1, KXT68365.1, KXT68366.1, KXT68367.1 -> Mixed, incl. Glycoside hydrolase superfamily, and MetI-like superfamily
KXT71096.1, KXT71097.1, KXT71098.1, malD, KXT71100.1, KXT71101.1, KXT71102.1, KXT71103.1, KXT70779.1, KXT70522.1, KXT70216.1, KXT70217.1, KXT69954.1, KXT69437.1, KXT69438.1, KXT69439.1, KXT69440.1, KXT69441.1, KXT69442.1, KXT69400.1, KXT69412.1, KXT69022.1, glgA, KXT69024.1, glgC, glgB, KXT68787.1, steT, KXT68677.1 -> Mixed, incl. Glycosyl hydrolase, family 13, catalytic domain, and Hexosyltransferase activity
KXT71096.1, KXT71097.1, KXT71098.1, malD, KXT71100.1, KXT71101.1, KXT71102.1, KXT71103.1, KXT70779.1, KXT69954.1, KXT69437.1, KXT69438.1, KXT69439.1, KXT69440.1, KXT69441.1, KXT69442.1, KXT69412.1, KXT69022.1, glgA, KXT69024.1, glgC, glgB, KXT68677.1 -> Mixed, incl. Starch and sucrose metabolism, and MalK, OB fold domain
KXT71097.1, KXT71098.1, malD, KXT71100.1, KXT71101.1, KXT70779.1, KXT69437.1, KXT69438.1, KXT69439.1, KXT69440.1, KXT69441.1, KXT69442.1, KXT69412.1, KXT68677.1 -> Mixed, incl. MalK, OB fold domain, and ABC-type maltose transporter activity
KXT71098.1, malD, KXT71100.1, KXT71101.1, KXT70779.1 -> ABC-type maltose transporter activity, and TOBE domain
KXT69437.1, KXT69438.1, KXT69439.1, KXT69440.1, KXT69441.1 -> Mixed, incl. TOBE domain, and Oligo-1,6-glucosidase, domain 2
KXT71096.1, KXT71102.1, KXT69954.1, glgA, KXT69024.1, glgC, glgB -> Glucan metabolic process, and Pullulanase, type I
KXT70522.1, KXT70216.1, KXT70217.1, KXT69400.1, KXT68787.1, steT -> Amino acid permease, and Glycosyl hydrolase, all-beta
KXT70850.1, KXT70851.1, KXT70852.1, KXT70853.1, yteP, KXT70857.1, KXT70858.1, KXT70859.1, KXT70860.1, KXT70861.1, KXT68365.1, KXT68366.1, KXT68367.1 -> Mixed, incl. Alpha-L-fucosidase, and Six-hairpin glycosidase superfamily
yteP, KXT70857.1, KXT70858.1, KXT70859.1, KXT70860.1, KXT70861.1 -> Mixed, incl. Histidine kinase, and Bacterial extracellular solute-binding protein
KXT70985.1, KXT70879.1, KXT70880.1, KXT70881.1, KXT70882.1, KXT70891.1, KXT70892.1, KXT70893.1, KXT70894.1, KXT70895.1, KXT70896.1, KXT70918.1, KXT70919.1, KXT70921.1, KXT70922.1, KXT70923.1, KXT70848.1, KXT70849.1, KXT69443.1, KXT68713.1, KXT68594.1, KXT68595.1 -> Mixed, incl. DNA binding HTH domain, AraC-type, and LysR, substrate-binding
KXT70985.1, KXT70879.1, KXT70880.1, KXT70881.1, KXT70882.1, KXT70891.1, KXT70892.1, KXT70893.1, KXT70894.1, KXT70895.1, KXT70896.1, KXT70918.1, KXT69443.1, KXT68713.1, KXT68594.1, KXT68595.1 -> Mixed, incl. Transcription regulator HTH-like, and LysR, substrate-binding
KXT70891.1, KXT70918.1, KXT69443.1, KXT68713.1, KXT68594.1, KXT68595.1 -> Transcription regulator HTH-like, and LysR, substrate-binding
KXT70892.1, KXT70893.1, KXT70894.1, KXT70895.1, KXT70896.1 -> NTF2-like domain superfamily, and Flavin oxidoreductase Frp family
KXT70919.1, KXT70921.1, KXT70922.1, KXT70923.1, KXT70848.1, KXT70849.1 -> Mixed, incl. Short-chain dehydrogenase/reductase SDR, and Cellulase (glycosyl hydrolase family 5)
KXT71391.1, spxA_2, KXT71015.1, KXT71016.1, KXT71017.1, KXT71018.1, KXT71019.1, KXT71020.1, KXT71021.1, KXT71022.1, KXT70348.1, KXT70349.1, KXT70350.1, KXT70351.1, KXT69957.1, KXT69958.1, spxA_2-2, ezrA, KXT69015.1, KXT69016.1, KXT69017.1, KXT69018.1, KXT69019.1, KXT69021.1, KXT68956.1, KXT68957.1, KXT68960.1, KXT68961.1, KXT68962.1, prfC, KXT68964.1, KXT68778.1, ytgP, rpoE, KXT68737.1, gpsB, KXT68251.1, recU, trmB, KXT68198.1, KXT68199.1, KXT68200.1, KXT68201.1, KXT68202.1 -> Mostly uncharacterized, incl. Transferase complex, and ArsC family
KXT71391.1, KXT70348.1, KXT70349.1, KXT70350.1, KXT70351.1, KXT69957.1, KXT69958.1, spxA_2-2, ezrA, KXT69015.1, KXT69016.1, KXT69017.1, KXT69018.1, KXT69019.1, KXT69021.1, KXT68956.1, KXT68957.1, KXT68960.1, KXT68961.1, KXT68962.1, prfC, KXT68964.1, KXT68778.1, ytgP, rpoE, KXT68737.1, gpsB, KXT68251.1, recU, trmB, KXT68198.1, KXT68199.1, KXT68200.1, KXT68201.1, KXT68202.1 -> Mostly uncharacterized, incl. Transferase complex, and Iron ion binding
KXT71391.1, KXT70348.1, KXT70349.1, KXT70350.1, KXT70351.1, KXT69957.1, KXT69958.1, spxA_2-2, ezrA, KXT69015.1, KXT69016.1, KXT69017.1, KXT69018.1, KXT69019.1, KXT69021.1, KXT68778.1, ytgP, rpoE, KXT68737.1, gpsB, KXT68251.1, recU, trmB, KXT68198.1, KXT68199.1, KXT68200.1, KXT68201.1, KXT68202.1 -> Mostly uncharacterized, incl. Transferase complex, and Iron ion binding
KXT71391.1, KXT70348.1, KXT70349.1, KXT70350.1, KXT70351.1, KXT69957.1, KXT69958.1, spxA_2-2, ezrA, KXT68778.1, ytgP, rpoE, KXT68737.1, gpsB, KXT68251.1, recU, trmB, KXT68198.1, KXT68199.1, KXT68200.1, KXT68201.1, KXT68202.1 -> Mixed, incl. Transferase complex, and Cell cycle
KXT69957.1, KXT69958.1, spxA_2-2, ezrA, KXT68778.1, ytgP, rpoE, KXT68737.1, gpsB, KXT68251.1, recU, trmB, KXT68198.1, KXT68199.1, KXT68200.1, KXT68201.1, KXT68202.1 -> Mixed, incl. Transferase complex, and Cell cycle
spxA_2-2, ezrA, rpoE, KXT68737.1, gpsB, KXT68251.1, recU -> Mixed, incl. RNA polymerase complex, and DivIVA family
trmB, KXT68198.1, KXT68199.1, KXT68200.1, KXT68201.1, KXT68202.1 -> Mixed, incl. RNA (guanine-N7)-methylation, and Phosphotransferase enzyme family
KXT71391.1, KXT70348.1, KXT70349.1, KXT70350.1, KXT70351.1 -> Mixed, incl. Lysin motif, and Ion homeostasis
